Organism: Rattus norvegicus

Receptors in cell-cell communication lists:
- [this ligand]: listed by ConnectomeDB2025; inferred from the human pair; PMID 8394372

Ligand: Ptprm